Cysteine and methionine metabolism in unclassified Ruminococcaceae (metagenomic species pangenome msp_0641)
Subsystem of Gut microbiome atlas model msp_0641, a genome-scale metabolic model of unclassified Ruminococcaceae (metagenomic species pangenome msp_0641). It holds 20 reactions.
The model file names no subsystems; reactions are grouped by the subsystem or pathway that their identifiers have in BiGG, VMH, KEGG or MetaCyc, so a group may be only a fragment of its pathway.

- Acetyl-CoA + L-Serine -> CoA + O-Acetyl-L-serine in the cytosol. serine O-acetyltransferase (EC 2.3.1.30), no gene assigned.
- H2S + O-Acetyl-L-serine -> Acetate + H+ + L-Cysteine in the cytosol. O3-Acetyl-L-serine acetate-lyase (adding hydrogen sulfide) (EC 2.5.1.47, 2.5.1.65, 4.2.99.8), no gene assigned.
- L-Cysteine + O-Acetyl-L-homoserine <-> Acetate + Cystathionine in the cytosol. O-Acetyl-L-homoserine succinate-lyase (adding cysteine) (EC 2.5.1.49, 4.2.99.9), no gene assigned.
- H2O + L-Cysteine -> NH3 + Pyruvate + H2S in the cytosol. L-Cysteine L-homocysteine-lyase (deaminating) (EC 4.1.99.1, 4.4.1.1, 4.4.1.8), no gene assigned.
- H2O + L-Cystine <-> NH3 + Pyruvate + Thiocysteine in the cytosol. L-Cystine Lysteine-lyase (deaminating) (EC 4.4.1.1, 4.4.1.8), no gene assigned.
- H2S + O-Acetyl-L-homoserine -> Acetate + H+ + Homocysteine in the cytosol. O-Acetyl-L-homoserine acetate-lyase (adding methanethiol) (EC 2.5.1.49, 4.2.99.8, 4.2.99.10), no gene assigned.
- 5-Methyltetrahydrofolate + Homocysteine -> L-Methionine + Tetrahydrofolate in the cytosol. 5-Methyltetrahydrofolate:L-homocysteine S-methyltransferase (EC 2.1.1.13, 2.1.1.14), no gene assigned.
- H2O + ATP + L-Methionine <-> Phosphate + PPi + S-Adenosyl-L-methionine in the cytosol. ATP:L-methione S-adenosyltransferase (EC 2.5.1.6), no gene assigned.
- S-Adenosyl-L-methionine + DNA cytosine -> S-Adenosyl-homocysteine + H+ + DNA 5-methylcytosine in the cytosol. S-Adenosyl-L-methionine:DNA (cytosine-5-)-methyltransferase (EC 2.1.1.37), no gene assigned.
- H2O + S-Adenosyl-homocysteine <-> Adenine + S-Ribosylhomocysteine in the cytosol. S-Adenosyl-L-homocysteine homocysteinylribohydrolase (EC 3.2.2.9), no gene assigned.
- 2-Oxoglutarate + L-Cysteine <-> L-Glutamate + Mercaptopyruvate in the cytosol. L-Cysteine:2-oxoglutarate aminotransferase (EC 2.6.1.3, 2.6.1.1), no gene assigned.
- 2-Oxoglutarate + L-Cysteate <-> L-Glutamate + 3-Sulfopyruvate in the cytosol. L-Cysteate:2-oxoglutarate aminotransferase (EC 2.6.1.1), no gene assigned.
- L-Glutamate + 3-Sulfinopyruvate -> 2-Oxoglutarate + 3-Sulfinoalanine in the cytosol. 3-Sulfino-L-alanine:2-oxoglutarate aminotransferase (EC 2.6.1.1), no gene assigned.
- L-Serine <-> H2O + Dehydroalanine in the cytosol. L-Serine hydro-lyase (deaminating) (EC 4.3.1.17), no gene assigned.
- Acetyl-CoA + L-Homoserine -> CoA + O-Acetyl-L-homoserine in the cytosol. Acetyl-CoA:L-homoserine O-acetyltransferase (EC 2.3.1.31), no gene assigned.
- H2S2O3 + O-Acetyl-L-homoserine + trdrd -> Acetate + Sulfite + Homocysteine + trdox in the cytosol. O-Acetyl-L-homoserine acetate-lyase (adding methanethiol) (EC 2.5.1.49), no gene assigned.
- Succinyl-CoA + L-Homoserine -> CoA + O-Succinyl-L-homoserine in the cytosol. Succinyl-CoA:L-homoserine O-succinyltransferase (EC 2.3.1.46), no gene assigned.
- Putrescine + S-Adenosylmethioninamine -> H+ + 5-Methylthioadenosine + Spermidine in the cytosol. S-Adenosylmethioninamine:putrescine 3-aminopropyltransferase (EC 2.5.1.16), no gene assigned.
- Spermidine + S-Adenosylmethioninamine -> H+ + 5-Methylthioadenosine + Spermine in the cytosol. S-Adenosylmethioninamine:putrescine 3-aminopropyltransferase (EC 2.5.1.16, 2.5.1.22), no gene assigned.
- L-Methionine S-oxide + trdrd -> H2O + L-Methionine + trdox in the cytosol. L-methionine:oxidized-thioredoxin S-oxidoreductase (EC 1.8.4.13, 1.8.4.14), no gene assigned.